Hydrogen sulfide biosynthesis in Streptomyces alkaliphilus

Class: Sulfur metabolism. Proteins placed by automatic annotation (unreviewed entries).

Sub-pathway: sulfite from sulfate
Step 1 of 3: sulfate adenylyltransferase (EC 2.7.7.4). Genes: cysD (FNQ90_10410, A0A7W3TD62)
  sulfate + ATP + H(+) = adenosine 5'-phosphosulfate + diphosphate [RHEA:18133]
Step 2 of 3: adenylyl-sulfate kinase (EC 2.7.1.25). Genes: cysC (FNQ90_10415, A0A7W3TCV2), cysC (FNQ90_01500, A0A7W3Y034)
  adenosine 5'-phosphosulfate + ATP = 3'-phosphoadenylyl sulfate + ADP + H(+) [RHEA:24152]
